A KEGG organism pathway
Organism: Chitinophaga agri (Prokaryotes > Bacteria > Bacteroidota > Chitinophaga)
Projected from a reference pathway through KEGG orthologs, so not all of it need apply to this organism.

Genes:
  mfd (GWR21_17695): transcription-repair coupling factor [K03723; EC 5.6.2.4]
  uvrA (GWR21_11285): excinuclease ABC subunit UvrA [K03701]
  uvrA (GWR21_16580): excinuclease ABC subunit UvrA [K03701]
  uvrA (GWR21_21595): excinuclease ABC subunit UvrA [K03701]
  uvrB (GWR21_18345): excinuclease ABC subunit UvrB [K03702]
  GWR21_18025: excinuclease ABC subunit

This pathway is Nucleotide excision repair - Chitinophaga agri.
KEGG pathway chih03420
Class: Genetic Information Processing > Replication and repair

Nucleotide excision repair (NER) is a mechanism to recognize and repair bulky DNA damage caused by compounds, environmental carcinogens, and exposure to UV-light. In humans hereditary defects in the NER pathway are linked to at least three diseases: xeroderma pigmentosum (XP), Cockayne syndrome (CS), and trichothiodystrophy (TTD). The repair of damaged DNA involves at least 30 polypeptides within two different sub-pathways of NER known as transcription-coupled repair (TCR-NER) and global genome repair (GGR-NER). TCR refers to the expedited repair of lesions located in the actively transcribed strand of genes by RNA polymerase II (RNAP II). In GGR-NER the first step of damage recognition involves XPC-hHR23B complex together with XPE complex (in prokaryotes, uvrAB complex). The following steps of GGR-NER and TCR-NER are similar.
